Organism: Floccifex porci. Proteins placed by automatic annotation (unreviewed entries).

Sub-pathway: acetyl-CoA from acetate
Step 1 of 2: acetate kinase (EC 2.7.2.1). Genes: ackA (FYJ50_09220, A0A7X2N4D1)
  acetate + ATP = acetyl phosphate + ADP [RHEA:11352]

Pathway: acetyl-CoA biosynthesis (metabolic intermediate biosynthesis) in Floccifex porci.
